L-homocysteine biosynthesis in Thermodesulfovibrio aggregans

Class: Amino-acid biosynthesis. Proteins placed by automatic annotation (unreviewed entries).

Sub-pathway: L-homocysteine from S-adenosyl-L-homocysteine
Step 1 of 1: adenosylhomocysteinase (EC 3.13.2.1). Genes: ahcY (TAGGR_1789, A0A0U9HNH2)
  S-adenosyl-L-homocysteine + H2O = L-homocysteine + adenosine [RHEA:21708]
